Organism: Rhodobium orientis. Proteins placed by automatic annotation (unreviewed entries).

Sub-pathway: 2-dehydro-3-deoxy-D-gluconate from pectin
Step 4 of 5: 5-dehydro-4-deoxy-D-glucuronate isomerase (EC 5.3.1.17). Genes: kduI (CH339_01355, A0A327JUH8)
  5-dehydro-4-deoxy-D-glucuronate = 3-deoxy-D-glycero-2,5-hexodiulosonate [RHEA:23896]

Pathway: pectin degradation (glycan metabolism) in Rhodobium orientis.
